indole-3-acetate biosynthesis II in Scytosiphon promiscuus
Subsystem of 16bestgem Scytosiphon promiscuus MALE, a genome-scale metabolic model of Scytosiphon promiscuus. It holds 5 reactions and 19 genes.

1. L-Tryptophan decarboxy-lyase
   L-tryptophan + H+ -> tryptamine + CO2  (cytosol)
   Genes: (S_promiscuus_M_contig2_5361_1) or (S_promiscuus_M_contig2_5209_1) or (S_promiscuus_M_contig4_12247_1 and S_promiscuus_M_contig4_12245_1 and S_promiscuus_M_contig4_12246_1) or (S_promiscuus_M_contig4_12247_1 and S_promiscuus_M_contig4_12246_1) or (S_promiscuus_M_contig33_10434_1)

2. 3-Indoleacetonitrile aminohydrolase
   (indol-3-yl)acetonitrile + 2 H2O -> (indol-3-yl)acetate + ammonium  (cytosol)
   Genes: (S_promiscuus_M_contig36_11273_1) or (S_promiscuus_M_contig16_3429_1)

3. Indole-3-acetamide amidohydrolase
   (indol-3-yl)acetamide + H2O -> (indol-3-yl)acetate + ammonium  (cytosol)
   Genes: (S_promiscuus_M_contig14_3028_1) or (S_promiscuus_M_contig42_13258_1) or (S_promiscuus_M_contig4_12220_1)

4. L-Tryptophan:2-oxoglutarate aminotransferase
   L-tryptophan + 2-oxoglutarate <-> (indol-3-yl)pyruvate + L-glutamate  (cytosol)
   Genes: (S_promiscuus_M_contig25_7269_1) or (S_promiscuus_M_contig27_8023_1) or (S_promiscuus_M_contig4_12157_1) or (S_promiscuus_M_contig34_10656_1 and S_promiscuus_M_contig34_10657_1)

5. indole-3-pyruvate monooxygenase
   dioxygen + H+ + (indol-3-yl)pyruvate + NADPH -> (indol-3-yl)acetate + CO2 + NADP+ + H2O  (cytosol)
   Genes: (S_promiscuus_M_contig9_18686_1 and S_promiscuus_M_contig13_2551_1) or (S_promiscuus_M_contig9_18687_1)